CTP biosynthesis via de novo pathway in Ferroglobus placidus DSM 10642

Class: Pyrimidine metabolism. Proteins placed by automatic annotation (unreviewed entries).

Sub-pathway: UDP from UMP (UMPK route)
Step 1 of 1: UMP kinase (EC 2.7.4.22). Genes: Ferp_1101 (D3RXP7)
  UMP + ATP = UDP + ADP [RHEA:24400]

Sub-pathway: CTP from UDP
Step 2 of 2: CTP synthase (glutamine hydrolyzing) (EC 6.3.4.2). Genes: pyrG (Ferp_0383, D3S2N0)
  UTP + L-glutamine + ATP + H2O = CTP + L-glutamate + ADP + phosphate + 2 H(+) [RHEA:26426]
  UTP + NH4(+) + ATP = CTP + ADP + phosphate + 2 H(+) [RHEA:16597]
  L-glutamine + H2O = L-glutamate + NH4(+) [RHEA:15889]
